# Galactose metabolism - Phaeobacter inhibens DSM 17395
KEGG pathway pga00052
Organism: Phaeobacter inhibens DSM 17395 (Prokaryotes > Bacteria > Alphaproteobacteria > Phaeobacter)
The steps and any description are KEGG's general ones. This genome's genes are matched to them by orthology.
Class: Metabolism > Carbohydrate metabolism

Galactonate degradation, De Ley-Doudoroff pathway, galactonate => glycerate-3P (module M00552, complete in this genome)
(1) D-Galactonate => 2-Dehydro-3-deoxy-D-galactonate. D-Galactonate <=> 2-Dehydro-3-deoxy-D-galactonate + H2O (R03033, EC 4.2.1.6). Catalysed by galactonate dehydratase: PGA1_262p01880, PGA1_c04540.
(2) 2-Dehydro-3-deoxy-D-galactonate => 2-Dehydro-3-deoxy-6-phospho-D-galactonate. ATP + 2-Dehydro-3-deoxy-D-galactonate <=> ADP + 2-Dehydro-3-deoxy-6-phospho-D-galactonate (R03387, EC 2.7.1.58). Catalysed by 2-dehydro-3-deoxygalactonokinase: PGA1_c05250, dgoK (PGA1_c07360).
(3) 2-Dehydro-3-deoxy-6-phospho-D-galactonate => D-Glyceraldehyde 3-phosphate. 2-Dehydro-3-deoxy-6-phospho-D-galactonate <=> Pyruvate + D-Glyceraldehyde 3-phosphate (R01064, EC 4.1.2.21). Catalysed by 2-dehydro-3-deoxyphosphogalactonate aldolase: dgoA (PGA1_c07350).
(4) D-Glyceraldehyde 3-phosphate => 3-Phospho-D-glyceroyl phosphate. D-Glyceraldehyde 3-phosphate + Orthophosphate + NAD+ <=> 3-Phospho-D-glyceroyl phosphate + NADH + H+ (R01061, EC 1.2.1.12). Catalysed by glyceraldehyde 3-phosphate dehydrogenase (phosphorylating): gapA (PGA1_c05510), gapB (PGA1_c17250), gap (PGA1_c27490).
(5) 3-Phospho-D-glyceroyl phosphate => 3-Phospho-D-glycerate. ATP + 3-Phospho-D-glycerate <=> ADP + 3-Phospho-D-glyceroyl phosphate (R01512, EC 2.7.2.3). Catalysed by phosphoglycerate kinase: pgk (PGA1_c17530).

UDP-Galf biosynthesis, UDP-Glc => UDP-Galf (module M01004, complete in this genome)
(1) UDP-glucose <=> UDP-alpha-D-galactose (R00291, EC 5.1.3.2). Catalysed by UDP-glucose 4-epimerase: PGA1_65p00190, exoB (PGA1_c34470).
(2) UDP-alpha-D-galactose <=> UDP-alpha-D-galactofuranose (R00505, EC 5.4.99.9). Catalysed by UDP-galactopyranose mutase: glf (PGA1_65p00390).

Further reactions
- D-Galactose <=> alpha-D-Galactose (R10619, EC 5.1.3.3). Catalysed by aldose 1-epimerase: PGA1_262p00390.
- Galactitol => D-Tagatose. Galactitol + NAD+ <=> D-Tagatose + NADH + H+ (R02928, EC 1.1.1.16). Catalysed by galactitol 2-dehydrogenase / sorbitol dehydrogenase: polS (PGA1_c13170).
- D-Galactose => D-Galactono-1,4-lactone. D-Galactose + NAD+ <=> D-Galactono-1,4-lactone + NADH + H+ (R01094, EC 1.1.1.48). Catalysed by galactose dehydrogenase: PGA1_c07370.
- D-Galactose => D-Galactono-1,4-lactone. D-Galactose + NADP+ <=> D-Galactono-1,4-lactone + NADPH + H+ (R01097, EC 1.1.1.120, 1.1.1.48). Catalysed by galactose dehydrogenase: PGA1_c07370.
- alpha-D-Glucose <=> alpha-D-Glucose 6-phosphate. ATP + alpha-D-Glucose <=> ADP + alpha-D-Glucose 6-phosphate (R01786, EC 2.7.1.2). Catalysed by glucokinase: glk (PGA1_c05420).
- Galactan => D-Galactose. Galactan + H2O <=> D-Galactose + Galactan (R01105, EC 3.2.1.23). Catalysed by beta-galactosidase: bgaB (PGA1_c07330).
- alpha-D-Galactosyl-(1->3)-1D-myo-inositol <=> D-Galactose + myo-Inositol. alpha-D-Galactosyl-(1->3)-1D-myo-inositol + H2O <=> myo-Inositol + D-Galactose (R01194, EC 3.2.1.22). Catalysed by alpha-galactosidase: rafA (PGA1_c07390).
- Raffinose => Sucrose. Raffinose + H2O <=> D-Galactose + Sucrose (R01103, EC 3.2.1.22). Catalysed by alpha-galactosidase: rafA.
- Sucrose => D-Glucose + D-Fructose. Sucrose + H2O <=> D-Fructose + D-Glucose (R00801, EC 3.2.1.20). Catalysed by alpha-glucosidase: aglA (PGA1_c07890).
- Melibiose => D-Galactose + D-Glucose. Melibiose + H2O <=> D-Galactose + D-Glucose (R01101, EC 3.2.1.22). Catalysed by alpha-galactosidase: rafA.
- Stachyose => D-Galactose + Raffinose. Stachyose + H2O <=> Raffinose + D-Galactose (R03634, EC 3.2.1.22). Catalysed by alpha-galactosidase: rafA.
- D-Gal alpha 1->6D-Gal alpha 1->6D-Glucose => Melibiose + D-Galactose. D-Gal alpha 1->6D-Gal alpha 1->6D-Glucose + H2O <=> D-Galactose + Melibiose (R05549, EC 3.2.1.22). Catalysed by alpha-galactosidase: rafA.
- D-Glucose 1-phosphate <=> UDP-glucose. UTP + D-Glucose 1-phosphate <=> Diphosphate + UDP-glucose (R00289, EC 2.7.7.9). Catalysed by UTP--glucose-1-phosphate uridylyltransferase: celA (PGA1_c34480).
- D-Glucose 1-phosphate <=> alpha-D-Glucose 6-phosphate (R00959, EC 5.4.2.2). Catalysed by phosphomannomutase / phosphoglucomutase: algC (PGA1_c24340).
- 3-beta-D-Galactosyl-sn-glycerol <=> Glycerol + D-Galactose. 3-beta-D-Galactosyl-sn-glycerol + H2O <=> D-Galactose + Glycerol (R01104, EC 3.2.1.22). Catalysed by alpha-galactosidase: rafA.
- Epimelibiose <=> D-Mannose + D-Galactose. Epimelibiose + H2O <=> D-Mannose + D-Galactose (R01329, EC 3.2.1.22). Catalysed by alpha-galactosidase: rafA.
- Melibiitol <=> D-Sorbitol + D-Galactose. Melibiitol + H2O <=> D-Sorbitol + D-Galactose (R02926, EC 3.2.1.22). Catalysed by alpha-galactosidase: rafA.

Modules complete in this genome
- Galactonate degradation, De Ley-Doudoroff pathway, galactonate => glycerate-3P (M00552)
- UDP-Galf biosynthesis, UDP-Glc => UDP-Galf (M01004)
